Organism: Zostera marina
Source: MapMan bin assignment (PLAZA 5.0)

Genes assigned to this bin (2):
- Zosma05g10370
- Zosma06g02810

MapMan bin: Phytohormone action > signalling peptides > NCRP (non-cysteine-rich-peptide) category > CEP-peptide activity > CEP-peptide receptor (CEPR)
Identifier: 11.10.1.3.2
Parent bin: Phytohormone action > signalling peptides > NCRP (non-cysteine-rich-peptide) category > CEP-peptide activity
